Organism: Fusarium acutatum. Proteins placed by automatic annotation (unreviewed entries).

Sub-pathway: thiamine diphosphate from thiamine
Step 1 of 1: thiamine diphosphokinase (EC 2.7.6.2). Genes: FACUT_5477 (A0A8H4NTF8)
  thiamine + ATP = thiamine diphosphate + AMP + H(+) [RHEA:11576]

Sub-pathway: thiamine phosphate from 4-amino-2-methyl-5-diphosphomethylpyrimidine and 4-methyl-5-(2-phosphoethyl)-thiazole
Step 1 of 1: thiamine phosphate synthase (EC 2.5.1.3); hydroxyethylthiazole kinase (EC 2.7.1.50). Genes: FACUT_515 (A0A8H4K869)
  4-methyl-5-(2-phosphooxyethyl)-thiazole + 4-amino-2-methyl-5-(diphosphooxymethyl)pyrimidine + H(+) = thiamine phosphate + diphosphate [RHEA:22328]
  2-(2-carboxy-4-methylthiazol-5-yl)ethyl phosphate + 4-amino-2-methyl-5-(diphosphooxymethyl)pyrimidine + 2 H(+) = thiamine phosphate + CO2 + diphosphate [RHEA:47848]
  2-[(2R,5Z)-2-carboxy-4-methylthiazol-5(2H)-ylidene]ethyl phosphate + 4-amino-2-methyl-5-(diphosphooxymethyl)pyrimidine + 2 H(+) = thiamine phosphate + CO2 + diphosphate [RHEA:47844]
  5-(2-hydroxyethyl)-4-methylthiazole + ATP = 4-methyl-5-(2-phosphooxyethyl)-thiazole + ADP + H(+) [RHEA:24212]

Not placed at a step:
Member. Genes: FACUT_398 (A0A8H4K8E9)
  N(6)-(pyridoxal phosphate)-L-lysyl-[4-amino-5-hydroxymethyl-2-methylpyrimidine phosphate synthase] + L-histidyl-[4-amino-5-hydroxymethyl-2-methylpyrimidine phosphate synthase] + 2 Fe(3+) + 4 H2O = L-lysyl-[4-amino-5-hydroxymethyl-2-methylpyrimidine phosphate synthase] + (2S)-2-amino-5-hydroxy-4-oxopentanoyl-[4-amino-5-hydroxymethyl-2-methylpyrimidine phosphate synthase] + 4-amino-2-methyl-5-(phosphooxymethyl)pyrimidine + 3-oxopropanoate + 2 Fe(2+) + 2 H(+) [RHEA:65756]

Pathway: thiamine diphosphate biosynthesis (cofactor biosynthesis) in Fusarium acutatum.
